MapMan bin: RNA processing > RNA 3'-end processing > mRNA polyadenylation > Cleavage Factor I (CF-Im) complex > component CPFS6/CFIm68
Species: Avicennia marina
Database: MapMan bin assignment (PLAZA 5.0)
Identifier: 16.3.1.4.2
Parent bin: RNA processing > RNA 3'-end processing > mRNA polyadenylation > Cleavage Factor I (CF-Im) complex

Genes assigned to this bin (3):
- MSTRG.15794
- MSTRG.546
- MSTRG.6994
